EMBL GEMs Nocardiopsis chromatogenes YIM 90109: Propanoate metabolism
Organism: Nocardiopsis chromatogenes YIM 90109
3 reactions and 8 genes.
The model file names no subsystems; reactions are grouped by the subsystem or pathway that their identifiers have in BiGG, VMH, KEGG or MetaCyc, so a group may be only a fragment of its pathway.

1. Acetyl-CoA synthase (propionate) (ACS2), EC 6.2.1.17
   ATP + Coenzyme A + Propionate (n-C3:0) → AMP + Propanoyl-CoA + Diphosphate  (cytosol)
   Genes: WP_017624861.1 or WP_017625933.1 or WP_017626329.1

2. Propionyl-CoA carboxylase (PPCOAC), EC 6.4.1.3
   ATP + Bicarbonate + Propanoyl-CoA → ADP + H+ + (S)-Methylmalonyl-CoA + Phosphate  (cytosol)
   Genes: (WP_017622631.1 and WP_017622632.1) or (WP_017622631.1 and WP_017626020.1) or (WP_017622632.1 and WP_017627249.1)

3. (S)-Methylmalonate semialdehyde:NAD+ oxidoreductase (CoA-propanoylating) (MMTSAO), EC 1.2.1.27
   Coenzyme A + Nicotinamide adenine dinucleotide + (S)-Methylmalonate semialdehyde → CO2 + Nicotinamide adenine dinucleotide - reduced + Propanoyl-CoA  (cytosol)
   Genes: WP_017627091.1

Genes: WP_017624861.1, WP_017625933.1, WP_017626329.1, WP_017627091.1, WP_017622631.1, WP_017622632.1, WP_017626020.1, WP_017627249.1